One subsystem of EMBL GEMs Mycobacterium mantenii DSM 45255, a genome-scale metabolic model of Mycobacterium mantenii DSM 45255: 3 reactions and 5 genes.
The model file names no subsystems; reactions are grouped by the subsystem or pathway that their identifiers have in BiGG, VMH, KEGG or MetaCyc, so a group may be only a fragment of its pathway.

- L-Alanine + H2O + NAD+ → H+ + NADH + Ammonium + Pyruvate in the cytosol. L-alanine dehydrogenase (EC 1.4.1.1), encoded by WP_083099344.1.
- Glyceraldehyde 3-phosphate + L-Glutamine + Alpha-D-Ribose 5-phosphate → L-Glutamate + H+ + 3 H2O + Phosphate + Pyridoxal 5'-phosphate in the cytosol. Pyridoxal-5-phosphate synthase, encoded by WP_083094885.1 and WP_083094887.1.
- N2-Acetyl-L-ornithine + L-Glutamate ⇌ N-Acetyl-L-glutamate + Ornithine in the cytosol. Ornithine transacetylase (EC 2.3.1.35), encoded by WP_083094057.1 or WP_083098785.1.

Genes: WP_083099344.1, WP_083094057.1, WP_083098785.1, WP_083094885.1, WP_083094887.1

Subsystem: Amino Acid Metabolism